# Ribosome biogenesis in eukaryotes - Proteus hauseri
KEGG pathway phau03008
Organism: Proteus hauseri (Prokaryotes > Bacteria > Enterobacteria > Proteus)
Derived from the reference map by orthology, which does not show that the pathway is active here.
Class: Genetic Information Processing > Translation

Genes
- PH4a_01670: ribonuclease III [K03685; EC 3.1.26.3]
- PH4a_08250: oligoribonuclease [K13288; EC 3.1.-.-]
